L-homocysteine biosynthesis in Diaminobutyricimonas aerilata

Class: Amino-acid biosynthesis. Proteins placed by automatic annotation (unreviewed entries).

Sub-pathway: L-homocysteine from S-adenosyl-L-homocysteine
Step 1 of 1: adenosylhomocysteinase (EC 3.13.2.1). Genes: ahcY (CLV46_0791, A0A2M9CH91)
  S-adenosyl-L-homocysteine + H2O = L-homocysteine + adenosine [RHEA:21708]
